Organism: Kiritimatiella glycovorans. Proteins placed by automatic annotation (unreviewed entries).

Sub-pathway: UDP-alpha-D-glucuronate from UDP-alpha-D-glucose
Step 1 of 1: UDP-glucose 6-dehydrogenase (EC 1.1.1.22). Genes: tuaD (L21SP4_01257, A0A0G3EI63)
  UDP-alpha-D-glucose + 2 NAD(+) + H2O = UDP-alpha-D-glucuronate + 2 NADH + 3 H(+) [RHEA:23596]

Pathway: UDP-alpha-D-glucuronate biosynthesis (nucleotide-sugar biosynthesis) in Kiritimatiella glycovorans.
